Glycine biosynthesis in Haloferax prahovense DSM 18310

Class: Amino-acid biosynthesis. Proteins placed by automatic annotation (unreviewed entries).

Sub-pathway: glycine from L-serine
Step 1 of 1: glycine hydroxymethyltransferase (EC 2.1.2.1). Genes: glyA (C457_19123, M0FXQ8), glyA (C457_11977, M0G5L7)
  (6R)-5,10-methylene-5,6,7,8-tetrahydrofolate + glycine + H2O = (6S)-5,6,7,8-tetrahydrofolate + L-serine [RHEA:15481]
